FMN biosynthesis in Pieris macdunnoughi

Class: Cofactor biosynthesis. Proteins placed by automatic annotation (unreviewed entries).

Other members. Genes: PMACD_LOCUS12578 (A0A821W0J1)
